L-leucine biosynthesis in Pseudooceanicola lipolyticus

Class: Amino-acid biosynthesis. Proteins placed by automatic annotation (unreviewed entries).

Sub-pathway: L-leucine from 3-methyl-2-oxobutanoate
Step 1 of 4: 2-isopropylmalate synthase (EC 2.3.3.13). Genes: leuA (CVM52_17800, A0A2M8IXN0)
  3-methyl-2-oxobutanoate + acetyl-CoA + H2O = (2S)-2-isopropylmalate + CoA + H(+) [RHEA:21524]
Step 2 of 4: 3-isopropylmalate dehydratase (EC 4.2.1.33). Genes: leuD (CVM52_12550, A0A2M8J0N5), leuC (CVM52_12540, A0A2M8J0P8), leuC (CVM52_00440, A0A2M8J775), leuD (CVM52_00435, A0A2M8J776)
  (2R,3S)-3-isopropylmalate = (2S)-2-isopropylmalate [RHEA:32287]
Step 3 of 4: 3-isopropylmalate dehydrogenase (EC 1.1.1.85). Genes: leuB (CVM52_12580, A0A2M8J0T0)
  (2R,3S)-3-isopropylmalate + NAD(+) = 4-methyl-2-oxopentanoate + CO2 + NADH [RHEA:32271]
Step 4 of 4: branched-chain-amino-acid transaminase (EC 2.6.1.42). Genes: ilvE (CVM52_16310, A0A2M8IYK9)
  L-isoleucine + 2-oxoglutarate = (S)-3-methyl-2-oxopentanoate + L-glutamate [RHEA:24801]
  L-leucine + 2-oxoglutarate = 4-methyl-2-oxopentanoate + L-glutamate [RHEA:18321]
  L-valine + 2-oxoglutarate = 3-methyl-2-oxobutanoate + L-glutamate [RHEA:24813]
